Organism: Triatoma infestans. Proteins placed by automatic annotation (unreviewed entries).

Member: alkylglycerone-phosphate synthase (EC 2.5.1.26). Genes: A0A023F3H5
  a long chain fatty alcohol + a 1-acylglycerone 3-phosphate = a 1-O-alkylglycerone 3-phosphate + a long-chain fatty acid + H(+) [RHEA:36171]

Pathway: ether lipid biosynthesis (glycerolipid metabolism) in Triatoma infestans.
